O-Antigen nucleotide sugar biosynthesis - Micropruina glycogenica
KEGG pathway mgg00541
Organism: Micropruina glycogenica (Prokaryotes > Bacteria > Actinomycetota > Micropruina)
Projected from a reference pathway through KEGG orthologs, so not all of it need apply to this organism.
Class: Metabolism > Glycan biosynthesis and metabolism

dTDP-L-Rha biosynthesis, Glc-1P => dTDP-L-Rha (module M00793, complete in this genome):
1) D-Glucose 1-phosphate => dTDP-glucose. dTTP + D-Glucose 1-phosphate <=> Diphosphate + dTDP-glucose (R02328, EC 2.7.7.24). Catalysed by glucose-1-phosphate thymidylyltransferase: rffH (MPLG2_0056).
2) dTDP-glucose => dTDP-4-oxo-6-deoxy-D-glucose. dTDP-glucose <=> dTDP-4-oxo-6-deoxy-D-glucose + H2O (R06513, EC 4.2.1.46). Catalysed by dTDP-glucose 4,6-dehydratase: spsJ (MPLG2_0055).
3) dTDP-4-oxo-6-deoxy-D-glucose <=> dTDP-4-dehydro-beta-L-rhamnose (R06514, EC 5.1.3.13). Catalysed by dTDP-4-dehydrorhamnose 3,5-epimerase: rmlC (MPLG2_0090); dTDP-4-dehydrorhamnose 3,5-epimerase/reductase: MPLG2_0054.
4) dTDP-4-dehydro-beta-L-rhamnose => dTDP-L-rhamnose. dTDP-L-rhamnose + NADP+ <=> dTDP-4-dehydro-beta-L-rhamnose + NADPH + H+ (R02777, EC 1.1.1.133). Catalysed by dTDP-4-dehydrorhamnose 3,5-epimerase/reductase: MPLG2_0054.

CDP-Abe biosynthesis, Glc-1P => CDP-Abe (module M01030, partly present):
1) D-Glucose 1-phosphate <=> CDP-glucose. CTP + D-Glucose 1-phosphate <=> Diphosphate + CDP-glucose (R00956, EC 2.7.7.33). Catalysed by glucose-1-phosphate cytidylyltransferase: MPLG2_0093.
2) CDP-glucose => CDP-4-dehydro-6-deoxy-D-glucose. CDP-glucose <=> CDP-4-dehydro-6-deoxy-D-glucose + H2O (R02426, EC 4.2.1.45). Catalysed by CDP-glucose 4,6-dehydratase: rfbG (MPLG2_0091).
3) CDP-4-dehydro-6-deoxy-D-glucose => CDP-4-dehydro-3,6-dideoxy-D-glucose. Reaction R03391 or R03392. No gene is listed for this step.
4) CDP-4-dehydro-3,6-dideoxy-D-glucose => CDP-abequose. Reaction R08711. No gene is listed for this step.

Further reactions:
- N-Acetyl-D-mannosamine 6-phosphate <=> N-Acetylneuraminate 9-phosphate. N-Acetylneuraminate 9-phosphate + Orthophosphate <=> N-Acetyl-D-mannosamine 6-phosphate + Phosphoenolpyruvate + H2O (R04435, EC 2.5.1.56). Catalysed by N-acetylneuraminate synthase: MPLG2_3453.
- UDP-N-acetyl-2-amino-2-deoxy-D-glucuronate => UDP-2-acetamido-2-deoxy-alpha-D-ribo-hex-3-uluronate. UDP-N-acetyl-2-amino-2-deoxy-D-glucuronate + NAD+ <=> UDP-2-acetamido-2-deoxy-alpha-D-ribo-hex-3-uluronate + NADH + H+ (R10140, EC 1.1.1.335). Catalysed by UDP-N-acetyl-2-amino-2-deoxyglucuronate dehydrogenase: MPLG2_3178.
- N-Acetyl-D-mannosamine => N-Acetylneuraminate. N-Acetylneuraminate + Orthophosphate <=> N-Acetyl-D-mannosamine + Phosphoenolpyruvate + H2O (R01804, EC 2.5.1.56). Catalysed by N-acetylneuraminate synthase: MPLG2_3453.
- D-Mannose 1-phosphate <=> GDP-mannose. GTP + D-Mannose 1-phosphate <=> Diphosphate + GDP-mannose (R00885, EC 2.7.7.13). Catalysed by mannose-1-phosphate guanylyltransferase: MPLG2_2183.
- D-Glucose 1-phosphate <=> UDP-glucose. UTP + D-Glucose 1-phosphate <=> Diphosphate + UDP-glucose (R00289, EC 2.7.7.9). Catalysed by UTP--glucose-1-phosphate uridylyltransferase: ugp (MPLG2_3816).
- N-Acetyl-alpha-D-glucosamine 1-phosphate => UDP-N-acetyl-alpha-D-glucosamine. UTP + N-Acetyl-alpha-D-glucosamine 1-phosphate <=> Diphosphate + UDP-N-acetyl-alpha-D-glucosamine (R00416, EC 2.7.7.23). Catalysed by bifunctional UDP-N-acetylglucosamine pyrophosphorylase / glucosamine-1-phosphate N-acetyltransferase: glmU (MPLG2_3883).

Other genes on the map:
- galE (MPLG2_0031): UDP-glucose 4-epimerase [K01784; EC 5.1.3.2]
- MPLG2_3789: Mannose-6-phosphate isomerase, class I [K01809; EC 5.3.1.8]
- pmm (MPLG2_2175): Phosphomannomutase [K01840; EC 5.4.2.8]
- MPLG2_2225: putative phosphomannomutase [K01840; EC 5.4.2.8]

Modules complete in this genome:
- dTDP-L-Rha biosynthesis, Glc-1P => dTDP-L-Rha (M00793)
